A KEGG organism pathway
Organism: Streptomyces chengbuensis (Prokaryotes > Bacteria > Actinomycetota > Streptomyces)
The steps and any description are KEGG's general ones. This genome's genes are matched to them by orthology.

## Reactions
Gangliotriaosylceramide-II3 sulfate => Lactosylceramide sulfate. Gangliotriaosylceramide-II3 sulfate + H2O <=> Lactosylceramide sulfate + N-Acetyl-D-galactosamine (R12963, EC 3.2.1.52). Catalysed by hexosaminidase: QRN89_12460, QRN89_13250, QRN89_21465.
Globoside => alpha-D-Galactosyl-(1->4)-beta-D-galactosyl-(1->4)-beta-D-glucosyl-(1<->1)-ceramide. alpha-D-Galactosyl-(1->4)-beta-D-galactosyl-(1->4)-beta-D-glucosyl-(1<->1)-ceramide + N-Acetyl-D-galactosamine <=> Globoside + H2O (R04184, EC 3.2.1.52). Catalysed by hexosaminidase: QRN89_12460, QRN89_13250, QRN89_21465.
N-Acetyl-D-galactosaminyl-(N-acetylneuraminyl)-D-galactosyl-D-glucosylceramide => GM3. N-Acetyl-D-galactosaminyl-(N-acetylneuraminyl)-D-galactosyl-D-glucosylceramide + H2O <=> GM3 + N-Acetyl-D-galactosamine (R04586, EC 3.2.1.52). Catalysed by hexosaminidase: QRN89_12460, QRN89_13250, QRN89_21465.
GA2 => Lactosylceramide. GA2 + H2O <=> Lactosylceramide + N-Acetyl-D-galactosamine (R03492, EC 3.2.1.52). Catalysed by hexosaminidase: QRN89_12460, QRN89_13250, QRN89_21465.

This pathway is Sphingolipid metabolism - Streptomyces chengbuensis.
KEGG pathway sche00600
Class: Metabolism > Lipid metabolism
